Pyrimidine degradation in Tritonibacter mobilis F1926

Genome GCF_000376545.2 (Alphaproteobacteria); 7 of 7 orthologous groups present.

- SsuD, Pyrimidine monooxygenase RutA (COG2141; EC 1.14.99.46): K529_RS01395 (WP_005643716.1, 346 aa), K529_RS08960 (WP_005673485.1, 328 aa), K529_RS11490 (WP_046002103.1, 1521 aa), K529_RS22060 (WP_046002242.1, 340 aa)
- PncA, Ureidoacrylate amidohydrolase (COG1335; EC 3.5.1.110): K529_RS18005 (WP_227512293.1, 197 aa), K529_RS18290 (WP_005658230.1, 181 aa)
- RidA, Enamine deaminase RidA (COG0251; EC 3.5.99.10): K529_RS02705 (WP_005668931.1, 131 aa), K529_RS03540 (WP_005642433.1, 116 aa), K529_RS05030 (WP_005628623.1, 136 aa), K529_RS05960 (WP_005639708.1, 123 aa), K529_RS11855 (WP_005644191.1, 153 aa), K529_RS13490 (WP_005637293.1, 129 aa)
- NfnB, Malonic semialdehyde reductase (COG0778; EC 1.1.1.298): K529_RS09860 (WP_005609751.1, 192 aa), K529_RS12545 (WP_005618219.1, 217 aa), K529_RS18140 (WP_005628955.1, 209 aa)
- YdfG, 3-hydroxy acid dehydrogenase (COG4221; 1.1.1.298;EC 1.1.1.381): K529_RS00810 (WP_005616932.1, 276 aa), K529_RS05220 (WP_046002020.1, 215 aa), K529_RS12775 (WP_046002761.1, 249 aa), K529_RS17195 (WP_046002780.1, 257 aa), K529_RS18705 (WP_005610355.1, 243 aa), K529_RS20875 (WP_046002303.1, 245 aa)
- RutF, NADH-flavin reductase (COG1853; EC 1.5.1.42): K529_RS02275 (WP_005626217.1, 201 aa), K529_RS06125 (WP_005622594.1, 166 aa)
- UraA, Xanthine/uracil permease (COG2233): K529_RS17795 (WP_005640635.1, 479 aa)
